A KEGG organism pathway
Organism: Schistosoma haematobium (urinary blood fluke) (Eukaryotes > Animals > other Protostomes > Flatworms)
The steps and any description are KEGG's general ones. This genome's genes are matched to them by orthology.

[Reaction sequence 1]
1) L-Serine + L-Homocysteine => L-Cystathionine. L-Serine + L-Homocysteine <=> L-Cystathionine + H2O (R01290, EC 4.2.1.22). Catalysed by cystathionine beta-synthase: MS3_00010237.
2) L-Cystathionine <=> L-Cysteine. L-Cystathionine + H2O <=> L-Cysteine + Ammonia + 2-Oxobutanoate (R01001, EC 4.4.1.1). Catalysed by cystathionine gamma-lyase: MS3_00001714.

[Reaction sequence 2 (genes listed for only part of it)]
1) Glycine + Lipoylprotein <=> [Protein]-S8-aminomethyldihydrolipoyllysine + CO2 (R03425, EC 1.4.4.2). Catalysed by glycine cleavage system P protein (glycine dehydrogenase): MS3_00003368.
2) [Protein]-S8-aminomethyldihydrolipoyllysine + Tetrahydrofolate => Dihydrolipoylprotein + 5,10-Methylenetetrahydrofolate + Ammonia. Reaction R04125. No gene is listed for this step.
3) Dihydrolipoylprotein => Lipoylprotein. Dihydrolipoylprotein + NAD+ <=> Lipoylprotein + NADH + H+ (R03815, EC 1.8.1.4). Catalysed by dihydrolipoyl dehydrogenase: MS3_00006363.
4) From the substrate of step 2: Glycine + Tetrahydrofolate => Ammonia + 5,10-Methylenetetrahydrofolate. Glycine + Tetrahydrofolate + NAD+ <=> 5,10-Methylenetetrahydrofolate + Ammonia + CO2 + NADH + H+ (R01221, EC 1.4.1.27). Catalysed by glycine cleavage system P protein (glycine dehydrogenase): MS3_00003368; dihydrolipoyl dehydrogenase: MS3_00006363.

[Further reactions]
Glycine <=> L-Serine. 5,10-Methylenetetrahydrofolate + Glycine + H2O <=> Tetrahydrofolate + L-Serine (R00945, EC 2.1.2.1). Catalysed by glycine hydroxymethyltransferase: SHMT2_1 (MS3_00001692).
Choline => Betaine aldehyde. Choline + Acceptor <=> Betaine aldehyde + Reduced acceptor (R01025, EC 1.1.99.1). Catalysed by choline dehydrogenase: MS3_00003572.
Glycine => Guanidinoacetate. L-Arginine + Glycine <=> L-Ornithine + Guanidinoacetate (R00565, EC 2.1.4.1). Catalysed by glycine amidinotransferase: MS3_00002223.
Glycine => 5-Aminolevulinate. Succinyl-CoA + Glycine <=> 5-Aminolevulinate + CoA + CO2 (R00830, EC 2.3.1.37). Catalysed by 5-aminolevulinate synthase: ALAS1_1 (MS3_00006606).
L-Serine => L-Cysteine. L-Serine + Hydrogen sulfide <=> L-Cysteine + H2O (R00891, EC 4.2.1.22). Catalysed by cystathionine beta-synthase: MS3_00010237.
2-Phospho-D-glycerate <=> 3-Phospho-D-glycerate (R01518, EC 5.4.2.11). Catalysed by 2,3-bisphosphoglycerate-dependent phosphoglycerate mutase: PGAM2 (MS3_00007505).

The pathway described above: Glycine, serine and threonine metabolism - Schistosoma haematobium (urinary blood fluke)
KEGG pathway shx00260
Class: Metabolism > Amino acid metabolism

[Modules complete in this genome]
Cysteine biosynthesis, homocysteine + serine => cysteine (M00338)
